Polypeptide chain elongation in Mucilaginibacter oryzae

Class: Protein biosynthesis. Proteins placed by automatic annotation (unreviewed entries).

Other members. Genes: efp (LX99_05071, A0A316GRT9)
